# Streptomycin biosynthesis - Pseudomonas juntendi
KEGG pathway pju00521
Organism: Pseudomonas juntendi (Prokaryotes > Bacteria > other Gammaproteobacteria > Pseudomonas)
Projected from a reference pathway through KEGG orthologs, so not all of it need apply to this organism.
Class: Metabolism > Biosynthesis of other secondary metabolites

Streptomycin is an aminocyclitol-aminoglycoside antibiotic produced by Streptomyces griseus. Streptomycin consists of aminocyclitol (streptidine), 6-deoxyhexose (streptose), and N-methyl-L-glucosamine moieties, which are formed by independent biosynthetic pathways. All of the moieties are derived from D-glucose. The streptidine moiety is synthesized via myo-inositol, which is then oxidized at C-1 and transaminated to give scyllo-inosamine. After phosphorylation, the compound is transamidinated by arginine. The same procedure is repeated at the C-3 position. The streptose moiety is made from D-glucose via a dTDP-glucose pathway. The exact biosynthetic route for the N-methyl-L-glucosamine moiety is unknown, though the biosynthetic gene cluster have been proposed.

## dTDP-L-Rha biosynthesis, Glc-1P => dTDP-L-Rha (module M00793, complete in this genome)
1. D-Glucose 1-phosphate => dTDP-glucose. dTTP + D-Glucose 1-phosphate <=> Diphosphate + dTDP-glucose (R02328, EC 2.7.7.24). Catalysed by glucose-1-phosphate thymidylyltransferase: rfbA (L1P09_06215).
2. dTDP-glucose => dTDP-4-oxo-6-deoxy-D-glucose. dTDP-glucose <=> dTDP-4-oxo-6-deoxy-D-glucose + H2O (R06513, EC 4.2.1.46). Catalysed by dTDP-glucose 4,6-dehydratase: rfbB (L1P09_06225).
3. dTDP-4-oxo-6-deoxy-D-glucose <=> dTDP-4-dehydro-beta-L-rhamnose (R06514, EC 5.1.3.13). Catalysed by dTDP-4-dehydrorhamnose 3,5-epimerase: rfbC (L1P09_01120), rfbC (L1P09_06210).
4. dTDP-4-dehydro-beta-L-rhamnose => dTDP-L-rhamnose. dTDP-L-rhamnose + NADP+ <=> dTDP-4-dehydro-beta-L-rhamnose + NADPH + H+ (R02777, EC 1.1.1.133). Catalysed by dTDP-4-dehydrorhamnose reductase: L1P09_02410, rfbD (L1P09_06220).

## Further reactions
- D-Glucose 1-phosphate <=> D-Glucose 6-phosphate (R08639, EC 5.4.2.2). Catalysed by phosphoglucomutase: pgm (L1P09_14490); phosphomannomutase / phosphoglucomutase: L1P09_06165, L1P09_24680.
- 1D-myo-Inositol 3-phosphate => myo-Inositol. 1D-myo-Inositol 3-phosphate + H2O <=> myo-Inositol + Orthophosphate (R01187, EC 3.1.3.25). Catalysed by myo-inositol-1(or 4)-monophosphatase: suhB (L1P09_04030).
- D-Glucose => D-Glucose 6-phosphate. ATP + D-Glucose <=> ADP + D-Glucose 6-phosphate (R00299, EC 2.7.1.2). Catalysed by glucokinase: L1P09_04655.

## Modules complete in this genome
- dTDP-L-Rha biosynthesis, Glc-1P => dTDP-L-Rha (M00793)
